Pathway: Cornified envelope formation - Flavobacterium sp. GSB-24
KEGG pathway flf04382
Organism: Flavobacterium sp. GSB-24 (Prokaryotes > Bacteria > Bacteroidota > Flavobacterium)
Derived from the reference map by orthology, which does not show that the pathway is active here.
Only part of this genome's gene assignments is listed here.
Class: Organismal Systems > Development and regeneration

## Genes
- hutH2 (FLGSB24_09760): histidine ammonia-lyase [K01745; EC 4.3.1.3]
- hutH1 (FLGSB24_23950): histidine ammonia-lyase [K01745; EC 4.3.1.3]
